Sphingolipid signaling pathway - Rhinopithecus roxellana (golden snub-nosed monkey)
KEGG pathway rro04071
Organism: Rhinopithecus roxellana (golden snub-nosed monkey) (Eukaryotes > Animals > Mammals > Primates)
Projected from a reference pathway through KEGG orthologs, so not all of it need apply to this organism.
Class: Environmental Information Processing > Signal transduction

Interactions and regulation (reference wiring, genes placed by orthology)
- TNF activates TNFRSF1A.
- TNFRSF1A activates NSMAF/104667728 [NSMAF] and TRADD.
- TRADD activates TRAF2.
- TRAF2 indirectly activates SPHK2/SPHK1.
- NSMAF/104667728 [NSMAF] activates SMPD2.
- Peroxynitrite indirectly activates SMPD1.
- Adenosine activates ADORA1/BDKRB2/OPRD1.
- ADORA1/BDKRB2/OPRD1 activates GNAI3/GNAI2/GNAI1.
- GNAI3/GNAI2/GNAI1 activates PLCB4 group (PLCB4, PLCB2, PLCB1, PLCB3).
- PLCB4 group indirectly activates PRKCE.
- PRKCE activates SPHK2/SPHK1.
- MS4A2/FCER1G binds FYN.
- FYN activates GAB2.
- GAB2 activates PIK3CD group (PIK3CD, PIK3CB, PIK3CA, PIK3R3, PIK3R1, PIK3R2).
- PIK3CD group activates Phosphatidylinositol-3,4,5-trisphosphate.
- Phosphatidylinositol-3,4,5-trisphosphate activates PLD2/PLD1.
- PLD2/PLD1 activates SPHK2/SPHK1.
- N-Acylsphingosine activates CTSD, MAP3K5, PRKCZ and PPP2CA group (PPP2CA, PPP2CB, PPP2R1A, PPP2R1B, PPP2R2D, PPP2R2C, PPP2R2A, PPP2R2B, PPP2R3B, PPP2R3A, PPP2R3C, PPP2R5C, PPP2R5B, PPP2R5D, PPP2R5A, PPP2R5E, 115895932 [PPP2R3]).
- MAP3K5 activates MAPK10/MAPK9/MAPK8 and MAPK12 group (MAPK12, MAPK11, MAPK14, MAPK13).
- MAPK12 group indirectly activates BAX.
- MAPK12 group inhibits AKT3 group (AKT3, AKT1, AKT2, 115893905 [AKT]).
- AKT3 group activates BCL2.
- BCL2 binds TP53.
- MAPK10/MAPK9/MAPK8 indirectly activates BAX.
- CTSD indirectly activates BID.
- BID activates BAX.
- PRKCZ inhibits AKT3 group.
- PPP2CA group inhibits AKT3 group and BCL2 by dephosphorylation.
- KNG1 activates ADORA1/BDKRB2/OPRD1.
- MAPK1/MAPK3 activates SPHK2/SPHK1.
- Sphingosine 1-phosphate activates S1PR1, S1PR2, S1PR3, S1PR4 and S1PR5.
- S1PR2 activates GNAI3/GNAI2/GNAI1, GNAQ and GNA12/GNA13.
- GNAI3/GNAI2/GNAI1 activates HRAS/KRAS/NRAS and PIK3CD group.
- HRAS/KRAS/NRAS activates RAF1.
- RAF1 activates MAP2K1/MAP2K2 by phosphorylation.
- MAP2K1/MAP2K2 activates MAPK1/MAPK3 by phosphorylation.
- PIK3CD group activates RAC1/RAC2/RAC3.
- Phosphatidylinositol-3,4,5-trisphosphate activates PDPK1/104661825 [PDPK1].
- PDPK1/104661825 [PDPK1] activates AKT3 group.
- AKT3 group activates NOS3 by phosphorylation.
- NOS3 activates Nitric oxide.
- PLCB4 group activates D-myo-Inositol 1,4,5-trisphosphate and Diacylglycerol.
- Diacylglycerol activates PRKCA/PRKCB/PRKCG.
- GNAQ activates PLCB4 group.
- GNA12/GNA13 activates RHOA.
- RHOA activates ROCK1/ROCK2.
- ROCK1/ROCK2 activates PTEN and NFKB1/RELA.
- S1PR1 activates GNAI3/GNAI2/GNAI1.
- S1PR5 activates GNAI3/GNAI2/GNAI1 and GNA12/GNA13.
- S1PR3 activates GNAI3/GNAI2/GNAI1, GNAQ and GNA12/GNA13.
- S1PR4 activates GNAI3/GNAI2/GNAI1 and GNA12/GNA13.

Genes
- SPTLC3 (104655755): serine palmitoyltransferase 3 isoform X1 [K00654; EC 2.3.1.50]
- SPTLC1 (104670382): serine palmitoyltransferase 1 isoform X1 [K00654; EC 2.3.1.50]
- SPTLC2 (104677622): serine palmitoyltransferase 2 [K00654; EC 2.3.1.50]
- PIK3CD (104663050): phosphatidylinositol 4,5-bisphosphate 3-kinase catalytic subunit delta isoform isoform X1 [K00922; EC 2.7.1.153]
- PIK3CB (104665061): phosphatidylinositol 4,5-bisphosphate 3-kinase catalytic subunit beta isoform isoform X1 [K00922; EC 2.7.1.153]
- PIK3CA (104670605): phosphatidylinositol 4,5-bisphosphate 3-kinase catalytic subunit alpha isoform [K00922; EC 2.7.1.153]
- PTEN (104675158): phosphatidylinositol 3,4,5-trisphosphate 3-phosphatase and dual-specificity protein phosphatase PTEN isoform X1 [K01110; EC 3.1.3.16, 3.1.3.48, 3.1.3.67]
- PLD2 (104663087): phospholipase D2 [K01115; EC 3.1.4.4]
- PLD1 (104666985): phospholipase D1 isoform X1 [K01115; EC 3.1.4.4]
- CTSD (104677092): cathepsin D [K01379; EC 3.4.23.5]
- ACER2 (104664247): alkaline ceramidase 2 [K01441; EC 3.5.1.23]
- ACER1 (104665375): alkaline ceramidase 1 isoform X1 [K01441; EC 3.5.1.23]
- SGPL1 (104661990): sphingosine-1-phosphate lyase 1 isoform X1 [K01634; EC 4.1.2.27]
- BAX (104666540): apoptosis regulator BAX isoform X1 [K02159]
- BCL2 (104682248): apoptosis regulator Bcl-2 isoform X1 [K02161]
- NFKB1 (104662315): nuclear factor NF-kappa-B p105 subunit isoform X1 [K02580]
- PIK3R3 (104662124): phosphatidylinositol 3-kinase regulatory subunit gamma [K02649]
- PIK3R1 (104675620): phosphatidylinositol 3-kinase regulatory subunit alpha isoform X1 [K02649]
- PIK3R2 (104680672): phosphatidylinositol 3-kinase regulatory subunit beta [K02649]
- PRKCA (104675428): protein kinase C alpha type isoform X1 [K02677; EC 2.7.11.13]
- HRAS (104654600): GTPase HRas isoform X1 [K02833]
- TNF (104661913): tumor necrosis factor isoform X1 [K03156]
- TNFRSF1A (104680127): tumor necrosis factor receptor superfamily member 1A [K03158]
- TRADD (104655653): tumor necrosis factor receptor type 1-associated DEATH domain protein isoform X2 [K03171]
- TRAF2 (104669650): TNF receptor-associated factor 2 isoform X2 [K03173; EC 2.3.2.27]
- PPP2R1A (104672685): serine/threonine-protein phosphatase 2A 65 kDa regulatory subunit A alpha isoform [K03456]
- PPP2R1B (104677337): serine/threonine-protein phosphatase 2A 65 kDa regulatory subunit A beta isoform isoform X1 [K03456]
- KNG1 (104682884): kininogen-1 [K03898]
- BDKRB2 (104654481): B2 bradykinin receptor isoform X1 [K03916]
- OPRD1 (104675693): delta-type opioid receptor [K04213]
- ADORA1 (104674493): adenosine receptor A1 isoform X2 [K04265]
- S1PR1 (104660302): sphingosine 1-phosphate receptor 1 [K04288]
- S1PR3 (104668483): sphingosine 1-phosphate receptor 3 [K04290]
- S1PR2 (104670488): sphingosine 1-phosphate receptor 2 [K04292]
- S1PR4 (104665454): sphingosine 1-phosphate receptor 4 [K04293]
- S1PR5 (104670473): sphingosine 1-phosphate receptor 5 [K04295]
- GNA12 (104664964): guanine nucleotide-binding protein subunit alpha-12 [K04346]
- PPP2R2D (104659744): serine/threonine-protein phosphatase 2A 55 kDa regulatory subunit B delta isoform isoform X5 [K04354]
- PPP2R2C (104667559): protein phosphatase 2, regulatory subunit B, gamma [K04354]
- PPP2R2A (104673955): serine/threonine-protein phosphatase 2A 55 kDa regulatory subunit B alpha isoform isoform X1 [K04354]
- PPP2R2B (104678160): serine/threonine-protein phosphatase 2A 55 kDa regulatory subunit B beta isoform isoform X1 [K04354]
- RAF1 (104673299): RAF proto-oncogene serine/threonine-protein kinase isoform X2 [K04366; EC 2.7.11.1]
- MAP2K1 (104662575): dual specificity mitogen-activated protein kinase kinase 1 [K04368; EC 2.7.12.2]
- MAP2K2 (104665487): dual specificity mitogen-activated protein kinase kinase 2 [K04369; EC 2.7.12.2]
- MAPK1 (104676897): mitogen-activated protein kinase 1 [K04371; EC 2.7.11.24]
- MAPK3 (104681150): LOW QUALITY PROTEIN: mitogen-activated protein kinase 3 [K04371; EC 2.7.11.24]
- PPP2CA (104659809): serine/threonine-protein phosphatase 2A catalytic subunit alpha isoform [K04382; EC 3.1.3.16]
- PPP2CB (104668221): serine/threonine-protein phosphatase 2A catalytic subunit beta isoform [K04382; EC 3.1.3.16]
- RAC1 (104665823): ras-related C3 botulinum toxin substrate 1 [K04392]
- MAP3K5 (104675014): mitogen-activated protein kinase kinase kinase 5 isoform X2 [K04426; EC 2.7.11.25]
- MAPK10 (104668007): mitogen-activated protein kinase 10 isoform X1 [K04440; EC 2.7.11.24]
- MAPK9 (104676194): mitogen-activated protein kinase 9 isoform X1 [K04440; EC 2.7.11.24]
- MAPK8 (104678447): mitogen-activated protein kinase 8 isoform X1 [K04440; EC 2.7.11.24]
- MAPK12 (104660767): mitogen-activated protein kinase 12 isoform X1 [K04441; EC 2.7.11.24]
- MAPK11 (104660769): mitogen-activated protein kinase 11 [K04441; EC 2.7.11.24]
- MAPK14 (104682867): mitogen-activated protein kinase 14 isoform X1 [K04441; EC 2.7.11.24]
- MAPK13 (104682868): mitogen-activated protein kinase 13 isoform X1 [K04441; EC 2.7.11.24]
- TP53 (104661662): cellular tumor antigen p53 [K04451]
- AKT3 (104654186): RAC-gamma serine/threonine-protein kinase isoform X1 [K04456; EC 2.7.11.1]
- AKT1 (104673041): RAC-alpha serine/threonine-protein kinase [K04456; EC 2.7.11.1]
- AKT2 (104676121): RAC-beta serine/threonine-protein kinase isoform X1 [K04456; EC 2.7.11.1]
- 115893905: RAC-gamma serine/threonine-protein kinase isoform X1 [K04456; EC 2.7.11.1]
- RHOA (104667372): transforming protein RhoA [K04513]
- ROCK1 (104655463): LOW QUALITY PROTEIN: rho-associated protein kinase 1 [K04514; EC 2.7.11.39]
- GNAI3 (104655987): guanine nucleotide-binding protein G(i) subunit alpha [K04630]
- GNAI2 (104667102): guanine nucleotide-binding protein G(i) subunit alpha-2 isoform X1 [K04630]
- GNAI1 (104673307): guanine nucleotide-binding protein G(i) subunit alpha-1 [K04630]
- GNAQ (104663314): guanine nucleotide-binding protein G(q) subunit alpha [K04634]
- GNA13 (104675436): guanine nucleotide-binding protein subunit alpha-13 [K04639]
- CERS1 (104680635): ceramide synthase 1 [K04710; EC 2.3.1.299]
- DEGS2 (104654459): sphingolipid delta(4)-desaturase/C4-monooxygenase DES2 isoform X1 [K04712; EC 1.14.19.17, 1.14.18.5]
- DEGS1 (104677277): sphingolipid delta(4)-desaturase DES1 isoform X1 [K04712; EC 1.14.19.17, 1.14.18.5]
- SGMS2 (104670047): phosphatidylcholine:ceramide cholinephosphotransferase 2 [K04714; EC 2.7.8.27, 2.7.8.48, 3.1.4.62]
- SGMS1 (104675166): phosphatidylcholine:ceramide cholinephosphotransferase 1 isoform X2 [K04714; EC 2.7.8.27, 2.7.8.48, 3.1.4.62]
- SGPP1 (104678442): LOW QUALITY PROTEIN: sphingosine-1-phosphate phosphatase 1 [K04716; EC 3.1.3.114]
- SGPP2 (104655908): sphingosine-1-phosphate phosphatase 2 isoform X1 [K04717; EC 3.1.3.114]
- SPHK2 (104666560): sphingosine kinase 2 isoform X2 [K04718; EC 2.7.1.91]
- SPHK1 (104681274): sphingosine kinase 1 isoform X1 [K04718; EC 2.7.1.91]
- BID (104676299): BH3-interacting domain death agonist isoform X1 [K04726]
- RELA (104664815): transcription factor p65 [K04735]
- ABCC1 (104668218): multidrug resistance-associated protein 1 isoform X1 [K05665; EC 7.6.2.3]
- FYN (104668854): tyrosine-protein kinase Fyn isoform X1 [K05703; EC 2.7.10.2]
- PLCB4 (104655777): 1-phosphatidylinositol 4,5-bisphosphate phosphodiesterase beta-4 isoform X1 [K05858; EC 3.1.4.11]
- PLCB2 (104659669): 1-phosphatidylinositol 4,5-bisphosphate phosphodiesterase beta-2 isoform X1 [K05858; EC 3.1.4.11]
- PLCB1 (104668296): 1-phosphatidylinositol 4,5-bisphosphate phosphodiesterase beta-1 isoform X1 [K05858; EC 3.1.4.11]
- PLCB3 (104673127): 1-phosphatidylinositol 4,5-bisphosphate phosphodiesterase beta-3 [K05858; EC 3.1.4.11]
- 104661825: LOW QUALITY PROTEIN: 3-phosphoinositide-dependent protein kinase 1 [K06276; EC 2.7.11.1]
- PDPK1 (104682713): 3-phosphoinositide-dependent protein kinase 1 [K06276; EC 2.7.11.1]
- KRAS (104670041): GTPase KRas isoform X1 [K07827]
- NRAS (104669078): GTPase NRas [K07828]
- RAC2 (104682502): ras-related C3 botulinum toxin substrate 2 [K07860]
- RAC3 (104654979): ras-related C3 botulinum toxin substrate 3 isoform X1 [K07861]
- FCER1G (104665342): high affinity immunoglobulin epsilon receptor subunit gamma [K07983]
- MS4A2 (104679425): high affinity immunoglobulin epsilon receptor subunit beta [K08090]
- GAB2 (104664301): GRB2-associated-binding protein 2 isoform X1 [K08091]
- PPP2R3B (104663356): serine/threonine-protein phosphatase 2A regulatory subunit B'' subunit beta isoform X1 [K11583]
- PPP2R3A (104663566): serine/threonine-protein phosphatase 2A regulatory subunit B'' subunit alpha isoform X1 [K11583]
- PPP2R3C (104679853): serine/threonine-protein phosphatase 2A regulatory subunit B'' subunit gamma isoform X1 [K11583]
- 115895932: serine\/threonine-protein phosphatase 2A regulatory subunit B'' subunit beta-like [K11583]
- PPP2R5C (104654440): serine/threonine-protein phosphatase 2A 56 kDa regulatory subunit gamma isoform isoform X1 [K11584]
- PPP2R5B (104662840): serine/threonine-protein phosphatase 2A 56 kDa regulatory subunit beta isoform [K11584]
- PPP2R5D (104667330): serine/threonine-protein phosphatase 2A 56 kDa regulatory subunit delta isoform [K11584]
- PPP2R5A (104669493): serine/threonine-protein phosphatase 2A 56 kDa regulatory subunit alpha isoform [K11584]
- PPP2R5E (104673923): serine/threonine-protein phosphatase 2A 56 kDa regulatory subunit epsilon isoform isoform X1 [K11584]
- ASAH1 (104655223): acid ceramidase [K12348; EC 3.5.1.23]
- 104675174: neutral ceramidase [K12349; EC 3.5.1.23]
- SMPD1 (104678292): sphingomyelin phosphodiesterase isoform X1 [K12350; EC 3.1.4.12]
- SMPD2 (104668826): sphingomyelin phosphodiesterase 2 [K12351; EC 3.1.4.12]
- NOS3 (104675393): nitric oxide synthase, endothelial [K13242; EC 1.14.13.39]
- ROCK2 (104675191): rho-associated protein kinase 2 isoform X5 [K17388; EC 2.7.11.39]
- PRKCE (104663184): protein kinase C epsilon type [K18050; EC 2.7.11.13]
- PRKCZ (104653559): protein kinase C zeta type isoform X1 [K18952; EC 2.7.11.13]
- 104667728: factor associated with neutral sphingomyelinase activation [K18953]
- NSMAF (104680720): factor associated with neutral sphingomyelinase activation [K18953]
- PRKCB (104665907): protein kinase C beta type isoform X1 [K19662; EC 2.7.11.13]
- PRKCG (104676027): protein kinase C gamma type isoform X1 [K19663; EC 2.7.11.13]
- CERS6 (104655030): ceramide synthase 6 isoform X1 [K23727; EC 2.3.1.291]
- CERS5 (104679692): ceramide synthase 5 [K23727; EC 2.3.1.291]
- CERS2 (104681063): ceramide synthase 2 [K24621; EC 2.3.1.297]
- CERS4 (104682288): ceramide synthase 4 isoform X1 [K24621; EC 2.3.1.297]
- CERS3 (104676807): ceramide synthase 3 [K24622; EC 2.3.1.297, 2.3.1.298]
- SPTSSB (104665030): serine palmitoyltransferase small subunit [K26384]
- SPTSSA (104669319): serine palmitoyltransferase small subunit [K26384]
